Organism: Brassica napus
Source: MapMan bin assignment (PLAZA 5.0)

Genes assigned to this bin (2):
- A09p69060
- C08p53630

MapMan bin: Coenzyme metabolism > molybdenum cofactor biosynthesis > precursor Z biosynthesis > accessory protein (CNX3)
Identifier: 7.1.1.2
Parent bin: Coenzyme metabolism > molybdenum cofactor biosynthesis > precursor Z biosynthesis
